Organism: Parashewanella curva. Proteins placed by automatic annotation (unreviewed entries).

Sub-pathway: spermidine from putrescine
Step 1 of 1: spermidine synthase (EC 2.5.1.16). Genes: speE (D5018_06355, A0A3L8PYV5)
  S-adenosyl 3-(methylsulfanyl)propylamine + putrescine = S-methyl-5'-thioadenosine + spermidine + H(+) [RHEA:12721]

Pathway: spermidine biosynthesis (amine and polyamine biosynthesis) in Parashewanella curva.
